Tricarboxylic acid cycle in Paenibacillus naphthalenovorans

Class: Carbohydrate metabolism. Proteins placed by automatic annotation (unreviewed entries).

Sub-pathway: (S)-malate from fumarate
Step 1 of 1: fumarate hydratase (EC 4.2.1.2). Genes: fumC (IJ22_20050, A0A0U2IMB3)
  (S)-malate = fumarate + H2O [RHEA:12460]

Sub-pathway: oxaloacetate from (S)-malate (quinone route)
Step 1 of 1: malate dehydrogenase (quinone) (EC 1.1.5.4). Genes: mqo (IJ22_46840, A0A0U2L4N1)
  (S)-malate + a quinone = a quinol + oxaloacetate [RHEA:46012]

Sub-pathway: isocitrate from oxaloacetate
Step 1 of 2: citrate synthase (unknown stereospecificity) (EC 2.3.3.16); citrate (Si)-synthase (EC 2.3.3.1). Genes: IJ22_24820 (A0A0U2VTL1), IJ22_04800 (A0A0U2VX47)
  oxaloacetate + acetyl-CoA + H2O = citrate + CoA + H(+) [RHEA:16845]
Step 2 of 2: aconitate hydratase (EC 4.2.1.3); 2-methylisocitrate dehydratase (EC 4.2.1.99). Genes: IJ22_39030 (A0A0U2VXL6)
  citrate = D-threo-isocitrate [RHEA:10336]
  (2S,3R)-3-hydroxybutane-1,2,3-tricarboxylate = 2-methyl-cis-aconitate + H2O [RHEA:17941]

Sub-pathway: succinate from succinyl-CoA (ligase route)
Step 1 of 1: succinate--CoA ligase (ADP-forming) (EC 6.2.1.5); succinate--CoA ligase (GDP-forming) (EC 6.2.1.4). Genes: sucC (IJ22_12440, A0A0U2VZA7), sucD (IJ22_12450, A0A0U2W282)
  succinate + ATP + CoA = succinyl-CoA + ADP + phosphate [RHEA:17661]
  GTP + succinate + CoA = succinyl-CoA + GDP + phosphate [RHEA:22120]
